Organism: Mastigocoleus testarum BC008. Proteins placed by automatic annotation (unreviewed entries).

Member: o-succinylbenzoate synthase (EC 4.2.1.113). Genes: menC (BC008_28265, A0A0V7ZSI1)
  (1R,6R)-6-hydroxy-2-succinyl-cyclohexa-2,4-diene-1-carboxylate = 2-succinylbenzoate + H2O [RHEA:10196]
Member: 2-succinyl-5-enolpyruvyl-6-hydroxy-3-cyclohexene-1-carboxylic-acid synthase (EC 2.2.1.9). Genes: menD (BC008_08300, A0A0V7ZBY5)
  isochorismate + 2-oxoglutarate + H(+) = 5-enolpyruvoyl-6-hydroxy-2-succinyl-cyclohex-3-ene-1-carboxylate + CO2 [RHEA:25593]
Member: 2-succinyl-6-hydroxy-2,4-cyclohexadiene-1-carboxylate synthase (EC 4.2.99.20). Genes: menH (BC008_08910, A0A0V7ZCQ8)
  5-enolpyruvoyl-6-hydroxy-2-succinyl-cyclohex-3-ene-1-carboxylate = (1R,6R)-6-hydroxy-2-succinyl-cyclohexa-2,4-diene-1-carboxylate + pyruvate [RHEA:25597]
Member: 1,4-dihydroxy-2-naphthoyl-CoA hydrolase (EC 3.1.2.28). Genes: BC008_28255 (A0A0V7ZR44)
  1,4-dihydroxy-2-naphthoyl-CoA + H2O = 1,4-dihydroxy-2-naphthoate + CoA + H(+) [RHEA:26309]
Member: 1,4-dihydroxy-2-naphthoyl-CoA synthase (EC 4.1.3.36). Genes: menB (BC008_39130, A0A0V7ZFT6)
  2-succinylbenzoyl-CoA + H(+) = 1,4-dihydroxy-2-naphthoyl-CoA + H2O [RHEA:26562]
Member: demethylphylloquinol methyltransferase (EC 2.1.1.329). Genes: menG (BC008_27510, A0A0V7ZQS1)
  demethylphylloquinol + S-adenosyl-L-methionine = phylloquinol + S-adenosyl-L-homocysteine + H(+) [RHEA:40551]
Member: 2-carboxy-1,4-naphthoquinone phytyltransferase (EC 2.5.1.130). Genes: menA (BC008_28270, A0A0V7ZQZ2)
  2-carboxy-1,4-naphthoquinone + phytyl diphosphate + H(+) = demethylphylloquinone + CO2 + diphosphate [RHEA:47740]

Pathway: phylloquinone biosynthesis (cofactor biosynthesis) in Mastigocoleus testarum BC008.
